Cationic antimicrobial peptide (CAMP) resistance - Aliarcobacter skirrowii
KEGG pathway ask01503
Organism: Aliarcobacter skirrowii (Prokaryotes > Bacteria > Campylobacterota > Aliarcobacter)
Projected from a reference pathway through KEGG orthologs, so not all of it need apply to this organism.
Class: Human Diseases > Drug resistance: antimicrobial

Interactions and regulation (reference wiring, genes placed by orthology):
Key: -> activation, -| inhibition, => induced expression, =| repressed expression, --- binding, -+- dissociation, ..> indirect effect, -/- lost interaction, ... state change.
EI285_02875 [acrA]/EI285_09565 [acrA] --- EI285_02870 [acrB]/EI285_09570 [acrB]
the complex of EI285_02875 [acrA]/EI285_09565 [acrA] + EI285_02870 [acrB]/EI285_09570 [acrB] --- EI285_02880 [tolC]/EI285_03250 [tolC]/EI285_06205 [tolC]
EI285_09340 [lpxA] -> KDO2-lipid A

Genes:
EI285_06305: N-acetylmuramoyl-L-alanine amidase [K01448; EC 3.5.1.28]
EI285_08675: Do family serine endopeptidase [K04771; EC 3.4.21.107]
EI285_02875: efflux RND transporter periplasmic adaptor subunit [K03585]
EI285_09565: efflux RND transporter periplasmic adaptor subunit [K03585]
EI285_02870: multidrug efflux RND transporter permease subunit [K18138]
EI285_09570: efflux RND transporter permease subunit [K18138]
EI285_02880: TolC family protein [K12340]
EI285_03250: TolC family protein [K12340]
EI285_06205: TolC family protein [K12340]
EI285_09340: acyl-ACP--UDP-N-acetylglucosamine O-acyltransferase [K00677; EC 2.3.1.129]
